# Thyroid hormone synthesis - Tachyglossus aculeatus (Australian echidna)
KEGG pathway tacu04918
Organism: Tachyglossus aculeatus (Australian echidna) (Eukaryotes > Animals > Mammals > Monotremata)
The steps and any description are KEGG's general ones. This genome's genes are matched to them by orthology.
Only part of this genome's gene assignments is listed here.
Class: Organismal Systems > Endocrine system

Thyroid hormones triiodothyronine (T3) and thyroxine (T4) are essential for normal development, growth and metabolic homeostasis in all vertebrates, and synthesized in the thyroid gland. The functional unit of the thyroid gland is the follicle, delimited by a monolayer of thyrocytes. Polarized thyrocytes surround the follicular lumen; with their basal and apical surfaces facing the bloodstream and the lumen, respectively. To synthesize thyroid hormones, thyrocytes take up iodide at their basal side and concentrate it into the lumen. They also secrete in this lumen the specialized protein thyroglobulin (TG) which serves as a store for the hormones. In the follicular lumen oxidation of iodine, iodination of tyrosines (MIT, 3-monoiodotyrosine; DIT, 3,5-diiodotyrosine) and coupling of iodotyrosines takes place on tyrosine residues in TG, resulting in T3 and T4 synthesis. Iodinated TG is resorbed through the apical membrane and degraded to form T3/T4 in lysosomes; the T3/T4 is then secreted through the basal membrane.

## Interactions and regulation (reference wiring, genes placed by orthology)
- TSHB/CGA activates TSHR.
- TSHR activates GNAQ.
- GNAQ activates PLCB2 group (PLCB2, PLCB1, PLCB4, PLCB3).
- PLCB2 group activates Diacylglycerol and D-myo-Inositol 1,4,5-trisphosphate.
- D-myo-Inositol 1,4,5-trisphosphate activates ITPR1/ITPR2/ITPR3.
- Diacylglycerol activates PRKCA/PRKCB/PRKCG.
- PRKCA/PRKCB/PRKCG activates PAX8 and CREB1 group (CREB1, ATF2, ATF4, CREB3, CREB3L2, CREB3L1, CREB3L4, CREB3L3, CREB5, ATF6B).
- CREB1 group induces expression of TG.
- PAX8 induces expression of TG.
- ADCY1 group (ADCY1, ADCY2, ADCY3, ADCY4, ADCY5, ADCY6, ADCY7, ADCY8, ADCY9) activates 3',5'-Cyclic AMP.
- 3',5'-Cyclic AMP activates PRKACB/PRKACA.
- PRKACB/PRKACA activates PAX8 and CREB1 group.
- ASGR1 binds TG.
- DUOXA2 activates DUOX2/119931781 [DUOX].
- 3-Iodo-L-tyrosine binds TG.
- 3,5-Diiodo-L-tyrosine binds TG.
- Triiodothyronine binds TG.
- Thyroxine binds TG.
- LRP2 binds TG.

## Genes
- GSR (119939412): glutathione reductase (NADPH) [K00383; EC 1.8.1.7]
- TPO (119949810): thyroid peroxidase [K00431; EC 1.11.1.8]
- GPX1 (119919836): glutathione peroxidase [K00432; EC 1.11.1.9]
- GPX3 (119919940): glutathione peroxidase [K00432; EC 1.11.1.9]
- GPX7 (119940270): glutathione peroxidase [K00432; EC 1.11.1.9]
- GPX2 (119944504): glutathione peroxidase [K00432; EC 1.11.1.9]
- GPX8 (119944683): glutathione peroxidase [K00432; EC 1.11.1.9]
- ATP1A1 (119938023): sodium/potassium-transporting ATPase subunit alpha [K01539; EC 7.2.2.13]
- ATP1A3 (119946036): sodium/potassium-transporting ATPase subunit alpha [K01539; EC 7.2.2.13]
- 119947389: sodium/potassium-transporting ATPase subunit alpha [K01539; EC 7.2.2.13]
- 119947390: sodium/potassium-transporting ATPase subunit alpha [K01539; EC 7.2.2.13]
- ATP1B3 (119925146): sodium/potassium-transporting ATPase subunit beta [K01540]
- ATP1B4 (119930056): sodium/potassium-transporting ATPase subunit beta [K01540]
- ATP1B1 (119937940): sodium/potassium-transporting ATPase subunit beta [K01540]
- PRKCA (119937530): classical protein kinase C alpha type [K02677; EC 2.7.11.13]
- TSHR (119929777): thyrotropin receptor [K04249]
- PRKACB (119927388): protein kinase A [K04345; EC 2.7.11.11]
- PRKACA (119950232): protein kinase A [K04345; EC 2.7.11.11]
- ATF4 (119937182): cyclic AMP-dependent transcription factor ATF-4 [K04374]
- ATF2 (119932164): cyclic AMP-dependent transcription factor ATF-2 [K04450]
- GNAQ (119947837): guanine nucleotide-binding protein G(q) subunit alpha [K04634]
- ITPR1 (119950461): inositol 1,4,5-triphosphate receptor type 1 [K04958]
- ITPR2 (119940443): inositol 1,4,5-triphosphate receptor type 2 [K04959]
- ITPR3 (119930914): inositol 1,4,5-triphosphate receptor type 3 [K04960]
- TSHB (119930401): thyrotropin subunit beta [K05251]
- PLCB2 (119920804): phosphatidylinositol phospholipase C, beta [K05858; EC 3.1.4.11]
- PLCB1 (119932112): phosphatidylinositol phospholipase C, beta [K05858; EC 3.1.4.11]
- PLCB4 (119932274): phosphatidylinositol phospholipase C, beta [K05858; EC 3.1.4.11]
- PLCB3 (119943647): phosphatidylinositol phospholipase C, beta [K05858; EC 3.1.4.11]
- CREB1 (119945405): cyclic AMP-responsive element-binding protein 1 [K05870]
- LRP2 (119932556): low density lipoprotein-related protein 2 [K06233]
- ADCY1 (119940015): adenylate cyclase 1 [K08041; EC 4.6.1.1]
- ADCY2 (119948923): adenylate cyclase 2 [K08042; EC 4.6.1.1]
- ADCY3 (119949275): adenylate cyclase 3 [K08043; EC 4.6.1.1]
- ADCY4 (119920895): adenylate cyclase 4 [K08044; EC 4.6.1.1]
- ADCY5 (119932261): adenylate cyclase 5 [K08045; EC 4.6.1.1]
- ADCY6 (119933229): adenylate cyclase 6 [K08046; EC 4.6.1.1]
- ADCY7 (119934308): adenylate cyclase 7 [K08047; EC 4.6.1.1]
- ADCY8 (119940268): adenylate cyclase 8 [K08048; EC 4.6.1.1]
- ADCY9 (119942302): adenylate cyclase 9 [K08049; EC 4.6.1.1]
- CANX (119949330): calnexin [K08054]
- CGA (119940942): glycoprotein hormones alpha chain [K08522]
- CREB5 (119944930): cyclic AMP-responsive element-binding protein 5 [K09047]
- CREB3 (119922901): cyclic AMP-responsive element-binding protein 3 [K09048]
- CREB3L2 (119933643): cyclic AMP-responsive element-binding protein 3 [K09048]
- CREB3L1 (119943363): cyclic AMP-responsive element-binding protein 3 [K09048]
- CREB3L4 (119947006): cyclic AMP-responsive element-binding protein 3 [K09048]
- CREB3L3 (119949635): cyclic AMP-responsive element-binding protein 3 [K09048]
- ATF6B (119947052): cyclic AMP-dependent transcription factor ATF-6 beta [K09049]
- PAX8 (119934609): paired box protein 8 [K09293]
- NKX2-1 (119937173): homeobox protein Nkx-2.1 [K09342]
- FOXE1 (119947881): forkhead box protein E [K09398]
- HSP90B1 (119936750): heat shock protein 90kDa beta [K09487]
- HSPA5 (119926684): endoplasmic reticulum chaperone BiP [K09490; EC 5.6.1.10]
- PDIA4 (119940283): protein disulfide-isomerase A4 [K09582; EC 5.3.4.1]
- ASGR1 (119947149): asialoglycoprotein receptor 1 [K10063]
- TG (119939997): thyroglobulin [K10809]
- DUOX2 (119931778): dual oxidase [K13411; EC 1.6.3.1, 1.11.1.-]
- 119931781: dual oxidase [K13411; EC 1.6.3.1, 1.11.1.-]
- SLC26A4 (119920749): solute carrier family 26 (sodium-independent chloride/iodide transporter), member 4 [K14702]
- IYD (119945763): iodotyrosine deiodinase [K17231; EC 1.21.1.1]
- DUOXA2 (119931779): dual oxidase maturation factor 2 [K17232]
- PRKCB (119941816): classical protein kinase C beta type [K19662; EC 2.7.11.13]
- PRKCG (119933556): classical protein kinase C gamma type [K19663; EC 2.7.11.13]
- TTR (119945532): transthyretin [K20731]
- 119932623: thyroxine-binding globulin [K20734]
